TRNA-queuosine biosynthesis in Bifidobacterium subtile

Class: tRNA modification. Proteins placed by automatic annotation (unreviewed entries).

Member: tRNA-guanosine(34) preQ1 transglycosylase (EC 2.4.2.29). Genes: tgt (BISU_0158, A0A087E7D2)
  7-aminomethyl-7-carbaguanine + guanosine(34) in tRNA = 7-aminomethyl-7-carbaguanosine(34) in tRNA + guanine [RHEA:24104]
